Organism: Microbacter margulisiae. Proteins placed by automatic annotation (unreviewed entries).

Member: UDP-3-O-(3-hydroxymyristoyl)glucosamine N-acyltransferase (EC 2.3.1.191). Genes: lpxD (FHX64_002626, A0A7W5DUG3)
  a UDP-3-O-[(3R)-3-hydroxyacyl]-alpha-D-glucosamine + a (3R)-hydroxyacyl-[ACP] = a UDP-2-N,3-O-bis[(3R)-3-hydroxyacyl]-alpha-D-glucosamine + holo-[ACP] + H(+) [RHEA:53836]

Pathway: LPS lipid A biosynthesis (bacterial outer membrane biogenesis) in Microbacter margulisiae.
